Organism: Actinotalea fermentans. Proteins placed by automatic annotation (unreviewed entries).

Member: phosphatidylglycerol--prolipoprotein diacylglyceryl transferase (EC 2.5.1.145). Genes: lgt2 (AFE02nite_08010, A0A511YV51), lgt (AFE02nite_20120, A0A511YYL0)
  L-cysteinyl-[prolipoprotein] + a 1,2-diacyl-sn-glycero-3-phospho-(1'-sn-glycerol) = an S-1,2-diacyl-sn-glyceryl-L-cysteinyl-[prolipoprotein] + sn-glycerol 1-phosphate + H(+) [RHEA:56712]

Pathway: lipoprotein biosynthesis (diacylglyceryl transfer) (protein modification) in Actinotalea fermentans.
